Transport, Outer Membrane Porin in Flavobacterium ummariense DS 12
Subsystem of EMBL GEMs Flavobacterium ummariense DS 12, a genome-scale metabolic model of Flavobacterium ummariense DS 12. It holds 65 reactions and 2 genes.
The model file names no subsystems; reactions are grouped by the subsystem or pathway that their identifiers have in BiGG, VMH, KEGG or MetaCyc, so a group may be only a fragment of its pathway.

- 4-Hydroxy-benzyl alcohol [extracellular space] ⇌ 4-Hydroxy-benzyl alcohol [periplasm]. 4-hydroxy-benzyl alcohol transport via diffusion (extracellular to periplasm), encoded by WP_091517461.1 or WP_091526140.1.
- O-Acetyl-L-serine [extracellular space] ⇌ O-Acetyl-L-serine [periplasm]. O-Acetyl-L-serine transport via diffusion (extracellular to periplasm), no gene assigned.
- Acetate [extracellular space] ⇌ Acetate [periplasm]. Acetate transport via diffusion (extracellular to periplasm), encoded by WP_091517461.1 or WP_091526140.1.
- 2-Oxoglutarate [extracellular space] ⇌ 2-Oxoglutarate [periplasm]. Alpha-ketoglutarate transport via diffusion (extracellular to periplasm), no gene assigned.
- N-Acetyl-D-glucosamine(anhydrous)N-Acetylmuramic acid [extracellular space] ⇌ N-Acetyl-D-glucosamine(anhydrous)N-Acetylmuramic acid [periplasm]. GlcNAc-anhMurNAc transport via diffusion (extracellular to periplasm), no gene assigned.
- L-Asparagine [extracellular space] ⇌ L-Asparagine [periplasm]. L-asparagine transport via diffusion (extracellular to periplasm), no gene assigned.
- Arsenite [extracellular space] ⇌ Arsenite [periplasm]. Arsenite transport via diffusion (extracellular to periplasm), no gene assigned.
- Butyrate (n-C4:0) [extracellular space] ⇌ Butyrate (n-C4:0) [periplasm]. Butyrate transport via diffusion (extracellular to periplasm), encoded by WP_091517461.1 or WP_091526140.1.
- Calcium [extracellular space] ⇌ Calcium [periplasm]. Calcium (Ca+2) transport via diffusion (extracellular to periplasm) (EC 3.6.3.8), encoded by WP_091517461.1 or WP_091526140.1.
- Cadmium [extracellular space] ⇌ Cadmium [periplasm]. Cadmium (Cd+2) transport via diffusion (extracellular to periplasm), encoded by WP_091517461.1 or WP_091526140.1.
- Choline [extracellular space] ⇌ Choline [periplasm]. Choline transport via diffusion (extracellular to periplasm), no gene assigned.
- Chloride [extracellular space] ⇌ Chloride [periplasm]. Chloride (Cl-1) transport via diffusion (extracellular to periplasm), encoded by WP_091517461.1 or WP_091526140.1.
- CO2 [extracellular space] ⇌ CO2 [periplasm]. CO2 transport via diffusion (extracellular to periplasm), encoded by WP_091517461.1 or WP_091526140.1.
- Co2+ [extracellular space] ⇌ Co2+ [periplasm]. Cobalt (Co+2) transport via diffusion (extracellular to periplasm), encoded by WP_091517461.1 or WP_091526140.1.
- Cu2+ [extracellular space] ⇌ Cu2+ [periplasm]. Copper (Cu+2) transport via diffusion (extracellular to periplasm), encoded by WP_091517461.1 or WP_091526140.1.
- Cu+ [extracellular space] ⇌ Cu+ [periplasm]. Copper (Cu+1) transport via diffusion (extracellular to periplasm), encoded by WP_091517461.1 or WP_091526140.1.
- L-Cysteine [extracellular space] ⇌ L-Cysteine [periplasm]. L-cysteine transport via diffusion (extracellular to periplasm), no gene assigned.
- D-Alanine [extracellular space] ⇌ D-Alanine [periplasm]. D-Alanine transport via diffusion (extracellular to periplasm), no gene assigned.
- Deoxyguanosine [extracellular space] ⇌ Deoxyguanosine [periplasm]. Deoxyguanosine transport via diffusion (extracellular to periplasm), no gene assigned.
- Deoxyinosine [extracellular space] ⇌ Deoxyinosine [periplasm]. Deoxyinosine transport via diffusion (extracellular to periplasm), no gene assigned.
- Ethanol [extracellular space] ⇌ Ethanol [periplasm]. Ethanol transport via diffusion (extracellular to periplasm), encoded by WP_091517461.1 or WP_091526140.1.
- Fe2+ [extracellular space] ⇌ Fe2+ [periplasm]. Iron (II) transport via diffusion (extracellular to periplasm), encoded by WP_091517461.1 or WP_091526140.1.
- Fe3+ [extracellular space] ⇌ Fe3+ [periplasm]. Iron (III) transport via diffusion (extracellular to periplasm), encoded by WP_091517461.1 or WP_091526140.1.
- Formate [extracellular space] ⇌ Formate [periplasm]. Formate transport via diffusion (extracellular to periplasm), encoded by WP_091517461.1 or WP_091526140.1.
- Sn-Glycero-3-phosphoethanolamine [extracellular space] ⇌ Sn-Glycero-3-phosphoethanolamine [periplasm]. Glycero-3-phosphoethanolamine transport via diffusion (extracellular to periplasm), no gene assigned.
- D-Galactose [extracellular space] ⇌ D-Galactose [periplasm]. D-galactose transport via diffusion (extracellular to periplasm), no gene assigned.
- D-Gluconate [extracellular space] ⇌ D-Gluconate [periplasm]. D-gluconate transport via diffusion (extracellular to periplasm), no gene assigned.
- D-Glucuronate [extracellular space] ⇌ D-Glucuronate [periplasm]. D-glucuronat transport via diffusion (extracellular to periplasm), encoded by WP_091517461.1 or WP_091526140.1.
- L-Glutamine [extracellular space] ⇌ L-Glutamine [periplasm]. L-glutamine transport via diffusion (extracellular to periplasm), no gene assigned.
- (R)-Glycerate [extracellular space] ⇌ (R)-Glycerate [periplasm]. D-glycerate transport via diffusion (extracellular to periplasm), no gene assigned.
- Glycerol [extracellular space] ⇌ Glycerol [periplasm]. Glycerol transport via diffusion (extracellular to periplasm), encoded by WP_091517461.1 or WP_091526140.1.
- Guanosine [extracellular space] ⇌ Guanosine [periplasm]. Guanosine transport via diffusion (extracellular to periplasm), no gene assigned.
- H2O [extracellular space] ⇌ H2O [periplasm]. H2O transport via diffusion (extracellular to periplasm), encoded by WP_091517461.1 or WP_091526140.1 (can also be spontaneous).
- Hydrogen sulfide [extracellular space] ⇌ Hydrogen sulfide [periplasm]. H2s transport via diffusion (extracellular to periplasm), no gene assigned.
- H2 [extracellular space] ⇌ H2 [periplasm]. Hydrogen transport via diffusion (extracellular to periplasm), encoded by WP_091517461.1 or WP_091526140.1.
- H+ [extracellular space] ⇌ H+ [periplasm]. Proton transport via diffusion (extracellular to periplasm), encoded by WP_091517461.1 or WP_091526140.1.
- Hypoxanthine [extracellular space] ⇌ Hypoxanthine [periplasm]. Hypoxanthine transport via diffusion (extracellular to periplasm), encoded by WP_091517461.1 or WP_091526140.1.
- L-Isoleucine [extracellular space] ⇌ L-Isoleucine [periplasm]. L-isoleucine transport via diffusion (extracellular to periplasm), encoded by WP_091517461.1 or WP_091526140.1.
- Potassium [extracellular space] ⇌ Potassium [periplasm]. Potassium transport via diffusion (extracellular to periplasm), encoded by WP_091517461.1 or WP_091526140.1.
- L-alanine-L-glutamate [extracellular space] ⇌ L-alanine-L-glutamate [periplasm]. L-alanyl-L-glutamate transport via diffusion (extracellular to periplasm), no gene assigned.
- L-Leucine [extracellular space] ⇌ L-Leucine [periplasm]. L-leucine transport via diffusion (extracellular to periplasm), encoded by WP_091517461.1 or WP_091526140.1.
- L-Lysine [extracellular space] ⇌ L-Lysine [periplasm]. L-lysine transport via diffusion (extracellular to periplasm), encoded by WP_091517461.1 or WP_091526140.1.
- Methanol [extracellular space] ⇌ Methanol [periplasm]. Methanol transport via diffusion (extracellular to periplasm), encoded by WP_091517461.1 or WP_091526140.1.
- Magnesium [extracellular space] ⇌ Magnesium [periplasm]. Magnesium (Mg+2) transport via diffusion (extracellular to periplasm), encoded by WP_091517461.1 or WP_091526140.1.
- Mn2+ [extracellular space] ⇌ Mn2+ [periplasm]. Manganese (Mn+2) transport via diffusion (extracellular to periplasm), encoded by WP_091517461.1 or WP_091526140.1.
- Sodium [extracellular space] ⇌ Sodium [periplasm]. Sodium transport via diffusion (extracellular to periplasm), encoded by WP_091517461.1 or WP_091526140.1.
- Ammonium [extracellular space] ⇌ Ammonium [periplasm]. Ammonia transport via diffusion (extracellular to periplasm), encoded by WP_091517461.1 or WP_091526140.1 (can also be spontaneous).
- Nickel [extracellular space] ⇌ Nickel [periplasm]. Nickel transport via diffusion (extracellular to periplasm), encoded by WP_091517461.1 or WP_091526140.1.
- NMN [extracellular space] ⇌ NMN [periplasm]. NMN transport via diffusion (extracellular to periplasm), no gene assigned.
- Nitrite [extracellular space] ⇌ Nitrite [periplasm]. Nitrite transport via diffusion (extracellular to periplasm), encoded by WP_091517461.1 or WP_091526140.1.
- Nitrate [extracellular space] ⇌ Nitrate [periplasm]. Nitrate transport via diffusion (extracellular to periplasm), encoded by WP_091517461.1 or WP_091526140.1.
- L-Phenylalanine [extracellular space] ⇌ L-Phenylalanine [periplasm]. L-phenylalanine transport via diffusion (extracellular to periplasm), no gene assigned.
- Phosphate [extracellular space] ⇌ Phosphate [periplasm]. Phosphate transport via diffusion (extracellular to periplasm), encoded by WP_091517461.1 or WP_091526140.1.
- Propionate (n-C3:0) [extracellular space] ⇌ Propionate (n-C3:0) [periplasm]. Propionate transport via diffusion, encoded by WP_091517461.1 or WP_091526140.1.
- L-Prolinylglycine [extracellular space] ⇌ L-Prolinylglycine [periplasm]. L-Prolinylglycine transport via diffusion (extracellular to periplasm), no gene assigned.
- Pyruvate [extracellular space] ⇌ Pyruvate [periplasm]. Pyruvate transport via diffusion (extracellular to periplasm), encoded by WP_091517461.1 or WP_091526140.1.
- Shikimate [extracellular space] ⇌ Shikimate [periplasm]. Shikimate transport via diffusion (extracellular to periplasm), no gene assigned.
- Sulfite [extracellular space] ⇌ Sulfite [periplasm]. Sulfite transport via diffusion (extracellular to periplasm), encoded by WP_091517461.1 or WP_091526140.1.
- Sulfate [extracellular space] ⇌ Sulfate [periplasm]. Sulfate transport via diffusion (extracellular to periplasm), encoded by WP_091517461.1 or WP_091526140.1.
- D-tartrate [extracellular space] ⇌ D-tartrate [periplasm]. D-tartrate transport via diffusion (extracellular to periplasm), no gene assigned.
- Taurine [extracellular space] ⇌ Taurine [periplasm]. Taurine transport via diffusion (extracellular to periplasm), encoded by WP_091517461.1 or WP_091526140.1.
- L-Tryptophan [extracellular space] ⇌ L-Tryptophan [periplasm]. L-tryptophan transport via diffusion (extracellular to periplasm), no gene assigned.
- Thiosulfate [extracellular space] ⇌ Thiosulfate [periplasm]. Thiosulfate transport via diffusion (extracellular to periplasm), encoded by WP_091517461.1 or WP_091526140.1.
- L-Valine [extracellular space] ⇌ L-Valine [periplasm]. L-valine transport via diffusion (extracellular to periplasm), encoded by WP_091517461.1 or WP_091526140.1.
- Zinc [extracellular space] ⇌ Zinc [periplasm]. Zinc (Zn+2) transport via diffusion (extracellular to periplasm), encoded by WP_091517461.1 or WP_091526140.1.

Genes: WP_091517461.1, WP_091526140.1